Organism: Pandoraea pneumonica. Proteins placed by automatic annotation (unreviewed entries).

Member: lipid IVA 3-deoxy-D-manno-octulosonic acid transferase (EC 2.4.99.12). Genes: PPN31114_03704 (A0A5E4X6C7)
  lipid IVA (E. coli) + CMP-3-deoxy-beta-D-manno-octulosonate = alpha-Kdo-(2->6)-lipid IVA (E. coli) + CMP + H(+) [RHEA:28066]

Pathway: LPS core biosynthesis (bacterial outer membrane biogenesis) in Pandoraea pneumonica.
